Pathway: Terpenoid backbone biosynthesis - Polynucleobacter sp. SHI2
KEGG pathway poly00900
Organism: Polynucleobacter sp. SHI2 (Prokaryotes > Bacteria > Betaproteobacteria > Polynucleobacter)
The steps and any description are KEGG's general ones. This genome's genes are matched to them by orthology.
Class: Metabolism > Metabolism of terpenoids and polyketides

Terpenoids, also known as isoprenoids, are a large class of natural products consisting of isoprene (C5) units. There are two biosynthetic pathways, the mevalonate pathway and the non-mevalonate pathway or the MEP/DOXP pathway, for the terpenoid building blocks: isopentenyl diphosphate (IPP) and dimethylallyl diphosphate (DMAPP). The action of prenyltransferases then generates higher-order building blocks: geranyl diphosphate (GPP), farsenyl diphosphate (FPP), and geranylgeranyl diphosphate (GGPP), which are the precursors of monoterpenoids (C10), sesquiterpenoids (C15), and diterpenoids (C20), respectively. Condensation of these building blocks gives rise to the precursors of sterols (C30) and carotenoids (C40). The MEP/DOXP pathway is absent in higher animals and fungi, but in green plants the MEP/DOXP and mevalonate pathways co-exist in separate cellular compartments. The MEP/DOXP pathway, operating in the plastids, is responsible for the formation of essential oil monoterpenes and linalyl acetate, some sesquiterpenes, diterpenes, and carotenoids and phytol. The mevalonate pathway, operating in the cytosol, gives rise to triterpenes, sterols, and most sesquiterpenes.

C5 isoprenoid biosynthesis, non-mevalonate pathway (module M00096, partly present)
(1) D-Glyceraldehyde 3-phosphate + Pyruvate <=> 1-Deoxy-D-xylulose 5-phosphate. Pyruvate + D-Glyceraldehyde 3-phosphate <=> 1-Deoxy-D-xylulose 5-phosphate + CO2 (R05636, EC 2.2.1.7). Catalysed by 1-deoxy-D-xylulose-5-phosphate synthase: dxs_1 (PSHI2_19010), dxs_2 (PSHI2_19730).
(2) 1-Deoxy-D-xylulose 5-phosphate => 2-C-Methyl-D-erythritol 4-phosphate. 2-C-Methyl-D-erythritol 4-phosphate + NADP+ <=> 1-Deoxy-D-xylulose 5-phosphate + NADPH + H+ (R05688, EC 1.1.1.267). Catalysed by 1-deoxy-D-xylulose-5-phosphate reductoisomerase: dxr (PSHI2_12470).
(3) 2-C-Methyl-D-erythritol 4-phosphate => 4-(Cytidine 5'-diphospho)-2-C-methyl-D-erythritol. 2-C-Methyl-D-erythritol 4-phosphate + CTP <=> 4-(Cytidine 5'-diphospho)-2-C-methyl-D-erythritol + Diphosphate (R05633, EC 2.7.7.60). Catalysed by 2-C-methyl-D-erythritol 4-phosphate cytidylyltransferase / 2-C-methyl-D-erythritol 2,4-cyclodiphosphate synthase: ispDF (PSHI2_11700).
(4) 4-(Cytidine 5'-diphospho)-2-C-methyl-D-erythritol => 2-Phospho-4-(cytidine 5'-diphospho)-2-C-methyl-D-erythritol. 4-(Cytidine 5'-diphospho)-2-C-methyl-D-erythritol + ATP <=> 2-Phospho-4-(cytidine 5'-diphospho)-2-C-methyl-D-erythritol + ADP (R05634, EC 2.7.1.148). Catalysed by 4-diphosphocytidyl-2-C-methyl-D-erythritol kinase: ispE (PSHI2_22110).
(5) 2-Phospho-4-(cytidine 5'-diphospho)-2-C-methyl-D-erythritol => 2-C-Methyl-D-erythritol 2,4-cyclodiphosphate. 2-Phospho-4-(cytidine 5'-diphospho)-2-C-methyl-D-erythritol <=> 2-C-Methyl-D-erythritol 2,4-cyclodiphosphate + CMP (R05637, EC 4.6.1.12). Catalysed by 2-C-methyl-D-erythritol 4-phosphate cytidylyltransferase / 2-C-methyl-D-erythritol 2,4-cyclodiphosphate synthase: ispDF.
(6) 2-C-Methyl-D-erythritol 2,4-cyclodiphosphate => 1-Hydroxy-2-methyl-2-butenyl 4-diphosphate. 2-C-Methyl-D-erythritol 2,4-cyclodiphosphate + 2 Reduced ferredoxin <=> 1-Hydroxy-2-methyl-2-butenyl 4-diphosphate + H2O + 2 Oxidized ferredoxin (R08689, EC 1.17.7.1). Catalysed by (E)-4-hydroxy-3-methylbut-2-enyl-diphosphate synthase: ispG (PSHI2_09810). Alternatively: 1-Hydroxy-2-methyl-2-butenyl 4-diphosphate + H2O + Oxidized flavodoxin <=> 2-C-Methyl-D-erythritol 2,4-cyclodiphosphate + Reduced flavodoxin (R10859, EC 1.17.7.3). Catalysed by (E)-4-hydroxy-3-methylbut-2-enyl-diphosphate synthase: ispG.
(7) 1-Hydroxy-2-methyl-2-butenyl 4-diphosphate => Isopentenyl diphosphate. 1-Hydroxy-2-methyl-2-butenyl 4-diphosphate + 2 Reduced ferredoxin + 2 H+ <=> Isopentenyl diphosphate + 2 Oxidized ferredoxin + H2O (R05884, EC 1.17.7.4). Catalysed by 4-hydroxy-3-methylbut-2-en-1-yl diphosphate reductase: ispH1 (PSHI2_19080), ispH2 (PSHI2_19980).
(8) Isopentenyl diphosphate <=> Dimethylallyl diphosphate. Reaction R01123. No gene is listed for this step.

C10-C20 isoprenoid biosynthesis, bacteria (module M00364, partly present)
(1) Dimethylallyl diphosphate + Isopentenyl diphosphate => Geranyl diphosphate. Dimethylallyl diphosphate + Isopentenyl diphosphate <=> Diphosphate + Geranyl diphosphate (R01658, EC 2.5.1.1). Catalysed by farnesyl diphosphate synthase: ispA (PSHI2_19740); geranylgeranyl diphosphate synthase, type II: PSHI2_19400.
(2) Geranyl diphosphate + Isopentenyl diphosphate => trans,trans-Farnesyl diphosphate. Geranyl diphosphate + Isopentenyl diphosphate <=> Diphosphate + trans,trans-Farnesyl diphosphate (R02003, EC 2.5.1.10). Catalysed by farnesyl diphosphate synthase: ispA; geranylgeranyl diphosphate synthase, type II: PSHI2_19400.
(3) trans,trans-Farnesyl diphosphate + Isopentenyl diphosphate => Geranylgeranyl diphosphate. trans,trans-Farnesyl diphosphate + Isopentenyl diphosphate <=> Diphosphate + Geranylgeranyl diphosphate (R02061, EC 2.5.1.29). Catalysed by geranylgeranyl diphosphate synthase, type II: PSHI2_19400.

Further reactions
- Acetyl-CoA <=> Acetoacetyl-CoA. 2 Acetyl-CoA <=> CoA + Acetoacetyl-CoA (R00238, EC 2.3.1.9). Catalysed by acetyl-CoA C-acetyltransferase: PSHI2_11670.
- trans-Anhydromevalonate 5-phosphate => Isopentenyl phosphate. trans-Anhydromevalonate 5-phosphate <=> Isopentenyl phosphate + CO2 (R12895, EC 4.1.1.126). Catalysed by flavin prenyltransferase: ubiX (PSHI2_13790).
- 1-Hydroxy-2-methyl-2-butenyl 4-diphosphate => Dimethylallyl diphosphate. Dimethylallyl diphosphate + 2 Oxidized ferredoxin + H2O <=> 1-Hydroxy-2-methyl-2-butenyl 4-diphosphate + 2 Reduced ferredoxin + 2 H+ (R08210, EC 1.17.7.4). Catalysed by 4-hydroxy-3-methylbut-2-en-1-yl diphosphate reductase: ispH1, ispH2.
- trans,trans-Farnesyl diphosphate => di-trans,poly-cis-Undecaprenyl diphosphate. trans,trans-Farnesyl diphosphate + 8 Isopentenyl diphosphate <=> di-trans,poly-cis-Undecaprenyl diphosphate + 8 Diphosphate (R06447, EC 2.5.1.31). Catalysed by undecaprenyl diphosphate synthase: uppS (PSHI2_12490).
- trans,trans-Farnesyl diphosphate => all-trans-Octaprenyl diphosphate. trans,trans-Farnesyl diphosphate + 5 Isopentenyl diphosphate <=> all-trans-Octaprenyl diphosphate + 5 Diphosphate (R09248, EC 2.5.1.90). Catalysed by octaprenyl-diphosphate synthase: ispB (PSHI2_02070).
- S-Farnesyl protein => Protein C-terminal S-farnesyl-L-cysteine. S-Farnesyl protein + H2O <=> Protein C-terminal S-farnesyl-L-cysteine + Peptide (R09845, EC 3.4.24.84). Catalysed by STE24 endopeptidase: PSHI2_14700.
- Geranylgeranyl diphosphate => Phytyl diphosphate. Geranylgeranyl diphosphate + 3 H+ + 3 NADPH <=> Phytyl diphosphate + 3 NADP+ (R02063, EC 1.3.1.83). Catalysed by geranylgeranyl diphosphate/geranylgeranyl-bacteriochlorophyllide a reductase: bchP (PSHI2_19040).
